Pathway: C5-Branched dibasic acid metabolism - Candidatus Portiera aleyrodidarum BT-B-HRs
KEGG pathway ple00660
Organism: Candidatus Portiera aleyrodidarum BT-B-HRs (Prokaryotes > Bacteria > other Gammaproteobacteria > Portiera)
Derived from the reference map by orthology, which does not show that the pathway is active here.
Class: Metabolism > Carbohydrate metabolism

Isoleucine biosynthesis, pyruvate => 2-oxobutanoate (module M00535, partly present):
1. Pyruvate => (R)-2-Methylmalate. Reaction R07399. No gene is listed for this step.
2. (R)-2-Methylmalate <=> 2-Methylmaleate. (R)-2-Methylmalate <=> 2-Methylmaleate + H2O (R03896, EC 4.2.1.35). Catalysed by 3-isopropylmalate/(R)-2-methylmalate dehydratase large subunit: leuC (B186_160); 3-isopropylmalate/(R)-2-methylmalate dehydratase small subunit: leuD (B186_036).
3. 2-Methylmaleate <=> D-erythro-3-Methylmalate. 2-Methylmaleate + H2O <=> D-erythro-3-Methylmalate (R03898, EC 4.2.1.35). Catalysed by 3-isopropylmalate/(R)-2-methylmalate dehydratase large subunit: leuC; 3-isopropylmalate/(R)-2-methylmalate dehydratase small subunit: leuD.
4. D-erythro-3-Methylmalate <=> 2-Oxobutanoate. 2-Oxobutanoate + CO2 + NADH + H+ <=> D-erythro-3-Methylmalate + NAD+ (R00994, EC 1.1.1.85). Catalysed by 3-isopropylmalate dehydrogenase: leuB (B186_037).

Further reactions:
- Pyruvate => (S)-2-Acetolactate. (S)-2-Acetolactate + CO2 <=> 2 Pyruvate (R00226, EC 2.2.1.6). Catalysed by acetolactate synthase I/II/III large subunit: ilvI (B186_287); acetolactate synthase I/III small subunit: ilvH (B186_288).
